Organism: Salinihabitans flavidus. Proteins placed by automatic annotation (unreviewed entries).

Sub-pathway: betaine aldehyde from choline (cytochrome c reductase route)
Step 1 of 1: choline dehydrogenase (EC 1.1.99.1). Genes: SAMN04490248_1175 (A0A1H8TV63)
  choline + A = betaine aldehyde + AH2 [RHEA:17433]

Not placed at a step:
Other members. Genes: betI (SAMN04490248_1176, A0A1H8TV41)

Pathway: betaine biosynthesis via choline pathway (amine and polyamine biosynthesis) in Salinihabitans flavidus.
